One subsystem of EMBL GEMs Allokutzneria albata DSM 44149, a genome-scale metabolic model of Allokutzneria albata DSM 44149: 18 reactions and 51 genes.
The model file names no subsystems; reactions are grouped by the subsystem or pathway that their identifiers have in BiGG, VMH, KEGG or MetaCyc, so a group may be only a fragment of its pathway.

1. Calcium transport via ABC system, EC 3.6.3.8
   ATP [cytosol] + H2O [cytosol] + Calcium [extracellular space] → ADP [cytosol] + Calcium [cytosol] + H+ [cytosol] + Phosphate [cytosol]
   Genes: WP_081900679.1

2. Cytochrome oxidase bd (ubiquinol-8: 2 protons)
   2 H+ [cytosol] + 0.5 O2 [cytosol] + Ubiquinol-8 [cytosol] → H2O [cytosol] + Ubiquinone-8 [cytosol] + 2 H+ [extracellular space]
   Genes: WP_030428010.1 and WP_030428011.1 and WP_030428561.1 and WP_052407100.1

3. Glucose dehydrogenase (ubiquinone-8 as acceptor)
   Ubiquinone-8 [cytosol] + D-Glucose [extracellular space] + H2O [extracellular space] → Ubiquinol-8 [cytosol] + D-Gluconate [extracellular space] + H+ [extracellular space]
   Genes: WP_030428312.1

4. Glucose dehydrogenase (ubiquinone-8 as acceptor) (periplasm)
   Ubiquinone-8 [cytosol] + D-Glucose [periplasm] + H2O [periplasm] → Ubiquinol-8 [cytosol] + D-Gluconate [periplasm] + H+ [periplasm]
   Genes: WP_030427533.1 or WP_030428312.1 or WP_030429555.1

5. L-Lactate dehydrogenase (ubiquinone), EC 1.1.2.3
   L-Lactate + Ubiquinone-8 → Pyruvate + Ubiquinol-8  (cytosol)
   Genes: WP_030430814.1 or WP_081900105.1 or (WP_030427972.1 and WP_030427973.1 and WP_030427974.1)

6. NADH2r
   H+ + NADH + Ubiquinone → NAD+ + Ubiquinol  (cytosol)
   Genes: WP_030427325.1 and WP_030427326.1 and WP_030427327.1 and WP_030427328.1 and WP_030427329.1 and WP_030427330.1 and WP_030427332.1 and WP_030427333.1 and WP_030427334.1 and WP_030427335.1 and WP_030427336.1 and WP_030427337.1 and WP_030427338.1 and WP_052407873.1

7. NADH dehydrogenase (ubiquinone-8 )
   H+ + NADH + Ubiquinone-8 → NAD+ + Ubiquinol-8  (cytosol)
   Genes: WP_030427563.1 or WP_030433165.1 or WP_052407978.1 or (WP_030427325.1 and WP_030427326.1 and WP_030427327.1 and WP_030427328.1 and WP_030427329.1 and WP_030427330.1 and WP_030427332.1 and WP_030427333.1 and WP_030427334.1 and WP_030427335.1 and WP_030427336.1 and WP_030427337.1 and WP_030427338.1 and WP_052407873.1)

8. NADH dehydrogenase (demethylmenaquinone-8 & 0 protons)
   2-Demethylmenaquinone 8 + H+ + NADH → 2-Demethylmenaquinol 8 + NAD+  (cytosol)
   Genes: WP_030433165.1 or WP_052407978.1 or (WP_030427325.1 and WP_030427326.1 and WP_030427327.1 and WP_030427328.1 and WP_030427329.1 and WP_030427330.1 and WP_030427332.1 and WP_030427333.1 and WP_030427334.1 and WP_030427335.1 and WP_030427336.1 and WP_030427337.1 and WP_030427338.1 and WP_052407873.1)

9. NADPH Quinone Reductase (Ubiquinone-8)
   H+ + NADPH + Ubiquinone-8 → NADP+ + Ubiquinol-8  (cytosol)
   Genes: WP_030429354.1

10. Nitrite Reductase (NADH), EC 1.7.1.4
   5 H+ + 3 NADH + Nitrite → 2 H2O + 3 NAD+ + Ammonium  (cytosol)
   Genes: WP_030426397.1 and WP_030431573.1 and WP_030431574.1

11. QRr
   H+ + NADPH + Ubiquinone → NADP+ + Ubiquinol  (cytosol)
   Genes: WP_030428092.1

12. Thioredoxin reductase (NADPH), EC 1.8.1.9
   H+ + NADPH + Oxidized thioredoxin → NADP+ + Reduced thioredoxin  (cytosol)
   Genes: WP_030427610.1 or WP_030427873.1 or WP_030429358.1 or WP_030432182.1 or WP_043811484.1

13. CYO1a
   2 H+ [cytosol] + 2 Ferricytochrome c [cytosol] + Ubiquinol [cytosol] → 2 H+ [extracellular space] + 2 Ferrocytochrome c C42H53FeN8O6S2 [cytosol] + Ubiquinone [cytosol]
   Genes: WP_030428694.1 and WP_030428695.1 and WP_030428696.1

14. CYO1b
   0.5 O2 + 2 Ferrocytochrome c C42H53FeN8O6S2 → H2O + 2 Ferricytochrome c  (cytosol)
   Genes: WP_030428875.1 and WP_043810981.1 and WP_081900176.1 and WP_081900512.1

15. Cytochrome oxidase bd (menaquinol-8: 2 protons) (periplasm)
   2 H+ [cytosol] + Menaquinol 8 [cytosol] + 0.5 O2 [cytosol] → H2O [cytosol] + Menaquinone 8 [cytosol] + 2 H+ [periplasm]
   Genes: WP_030428563.1 and WP_030428564.1 and WP_030432234.1 and WP_052407100.1

16. L-Lactate dehydrogenase (menaquinone), EC 1.1.2.3
   L-Lactate + Menaquinone 8 → Menaquinol 8 + Pyruvate  (cytosol)
   Genes: WP_030430814.1 or WP_081900105.1 or (WP_030427972.1 and WP_030427973.1 and WP_030427974.1)

17. NADH dehydrogenase (menaquinone-8 & 0 protons)
   H+ + Menaquinone 8 + NADH → Menaquinol 8 + NAD+  (cytosol)
   Genes: WP_030427656.1 or WP_030433165.1 or WP_052407978.1 or (WP_030427325.1 and WP_030427326.1 and WP_030427327.1 and WP_030427328.1 and WP_030427329.1 and WP_030427330.1 and WP_030427332.1 and WP_030427333.1 and WP_030427334.1 and WP_030427335.1 and WP_030427336.1 and WP_030427337.1 and WP_030427338.1 and WP_052407873.1)

18. NADPH Quinone Reductase (Menaquinone-8)
   H+ + Menaquinone 8 + NADPH → Menaquinol 8 + NADP+  (cytosol)
   Genes: WP_030427656.1

Genes: WP_081900679.1, WP_030428694.1, WP_030428695.1, WP_030428696.1, WP_030428875.1, WP_043810981.1, WP_081900176.1, WP_081900512.1, WP_030428010.1, WP_030428011.1, WP_030428561.1, WP_052407100.1, WP_030428563.1, WP_030428564.1, WP_030432234.1, WP_030428312.1, WP_030427533.1, WP_030429555.1, WP_030430814.1, WP_081900105.1, WP_030427972.1, WP_030427973.1, WP_030427974.1, WP_030427656.1, WP_030433165.1, WP_052407978.1, WP_030427325.1, WP_030427326.1, WP_030427327.1, WP_030427328.1, WP_030427329.1, WP_030427330.1, WP_030427332.1, WP_030427333.1, WP_030427334.1, WP_030427335.1, WP_030427336.1, WP_030427337.1, WP_030427338.1, WP_052407873.1, WP_030427563.1, WP_030429354.1, WP_030426397.1, WP_030431573.1, WP_030431574.1, WP_030428092.1, WP_030427610.1, WP_030427873.1, WP_030429358.1, WP_030432182.1, WP_043811484.1

Subsystem: Oxidative Phosphorylation